# Ciclev10001063m.g targets

Organism: Citrus clementina
Source: PlantRegMap
Method: promoter scan with the factor's binding motif, no further support

Genes with the motif in their promoter (797):
Ciclev10007425m.g, Ciclev10025165m.g, Ciclev10023943m.g, Ciclev10013374m.g, Ciclev10010077m.g, Ciclev10013332m.g, Ciclev10033593m.g, Ciclev10019433m.g, Ciclev10018062m.g, Ciclev10024312m.g, Ciclev10014579m.g, Ciclev10009880m.g, Ciclev10004308m.g, Ciclev10014071m.g, Ciclev10002927m.g, Ciclev10006256m.g, Ciclev10017659m.g, Ciclev10030732m.g, Ciclev10006717m.g, Ciclev10022529m.g, Ciclev10000821m.g, Ciclev10012772m.g, Ciclev10024603m.g, Ciclev10024617m.g, Ciclev10021721m.g,
Ciclev10023759m.g, Ciclev10021489m.g, Ciclev10032080m.g, Ciclev10013628m.g, Ciclev10006542m.g, Ciclev10003530m.g, Ciclev10031775m.g, Ciclev10020296m.g, Ciclev10011939m.g, Ciclev10024210m.g, Ciclev10020415m.g, Ciclev10000558m.g, Ciclev10020837m.g, Ciclev10029169m.g, Ciclev10021302m.g, Ciclev10023572m.g, Ciclev10023257m.g, Ciclev10027840m.g, Ciclev10014622m.g, Ciclev10013759m.g, Ciclev10001106m.g, Ciclev10032137m.g, Ciclev10032174m.g, Ciclev10013720m.g, Ciclev10022826m.g,
Ciclev10031112m.g, Ciclev10008605m.g, Ciclev10012376m.g, Ciclev10002130m.g, Ciclev10011769m.g, Ciclev10020737m.g, Ciclev10024070m.g, Ciclev10014155m.g, Ciclev10018352m.g, Ciclev10030414m.g, Ciclev10004947m.g, Ciclev10027319m.g, Ciclev10011223m.g, Ciclev10000853m.g, Ciclev10014441m.g, Ciclev10000815m.g, Ciclev10014669m.g, Ciclev10023371m.g, Ciclev10018302m.g, Ciclev10002280m.g, Ciclev10013543m.g, Ciclev10027682m.g, Ciclev10027209m.g, Ciclev10031713m.g, Ciclev10032972m.g,
Ciclev10005357m.g, Ciclev10025102m.g, Ciclev10020248m.g, Ciclev10007404m.g, Ciclev10020196m.g, Ciclev10012144m.g, Ciclev10007326m.g, Ciclev10000234m.g, Ciclev10000702m.g, Ciclev10015747m.g, Ciclev10008015m.g, Ciclev10008326m.g, Ciclev10011209m.g, Ciclev10009813m.g, Ciclev10032668m.g, Ciclev10027162m.g, Ciclev10025683m.g, Ciclev10010887m.g, Ciclev10021579m.g, Ciclev10023941m.g, Ciclev10028632m.g, Ciclev10032236m.g, Ciclev10003611m.g, Ciclev10019555m.g, Ciclev10014194m.g,
Ciclev10017293m.g, Ciclev10014096m.g, Ciclev10007435m.g, Ciclev10026961m.g, Ciclev10027732m.g, Ciclev10017057m.g, Ciclev10027982m.g, Ciclev10031231m.g, Ciclev10032070m.g, Ciclev10020772m.g, Ciclev10019143m.g, Ciclev10003462m.g, Ciclev10027461m.g, Ciclev10017506m.g, Ciclev10024540m.g, Ciclev10021207m.g, Ciclev10007639m.g, Ciclev10027522m.g, Ciclev10031448m.g, Ciclev10029204m.g, Ciclev10007927m.g, Ciclev10017736m.g, Ciclev10027663m.g, Ciclev10019312m.g, Ciclev10023619m.g,
Ciclev10017852m.g, Ciclev10017213m.g, Ciclev10010715m.g, Ciclev10011037m.g, Ciclev10010467m.g, Ciclev10033752m.g, Ciclev10020867m.g, Ciclev10027223m.g, Ciclev10005140m.g, Ciclev10001285m.g, Ciclev10026221m.g, Ciclev10019660m.g, Ciclev10014221m.g, Ciclev10013344m.g, Ciclev10000602m.g, Ciclev10033442m.g, Ciclev10022930m.g, Ciclev10017810m.g, Ciclev10028542m.g, Ciclev10007182m.g, Ciclev10003600m.g, Ciclev10014159m.g, Ciclev10005090m.g, Ciclev10003985m.g, Ciclev10011148m.g,
Ciclev10027573m.g, Ciclev10007868m.g, Ciclev10031111m.g, Ciclev10031547m.g, Ciclev10004466m.g, Ciclev10023083m.g, Ciclev10030605m.g, Ciclev10003847m.g, Ciclev10030400m.g, Ciclev10007689m.g, Ciclev10020446m.g, Ciclev10030474m.g, Ciclev10017720m.g, Ciclev10011195m.g, Ciclev10020374m.g, Ciclev10016092m.g, Ciclev10010758m.g, Ciclev10029559m.g, Ciclev10011544m.g, Ciclev10007229m.g, Ciclev10033795m.g, Ciclev10015447m.g, Ciclev10023787m.g, Ciclev10027105m.g, Ciclev10007588m.g,
Ciclev10021613m.g, Ciclev10030057m.g, Ciclev10030456m.g, Ciclev10010910m.g, Ciclev10028553m.g, Ciclev10006664m.g, Ciclev10002300m.g, Ciclev10023876m.g, Ciclev10028081m.g, Ciclev10013973m.g, Ciclev10018412m.g, Ciclev10007429m.g, Ciclev10007764m.g, Ciclev10030535m.g, Ciclev10020157m.g, Ciclev10004597m.g, Ciclev10017715m.g, Ciclev10033975m.g, Ciclev10034001m.g, Ciclev10013888m.g, Ciclev10004701m.g, Ciclev10026927m.g, Ciclev10022057m.g, Ciclev10006850m.g, Ciclev10026622m.g,
Ciclev10003681m.g, Ciclev10008667m.g, Ciclev10006683m.g, Ciclev10011107m.g, Ciclev10027324m.g, Ciclev10030103m.g, Ciclev10027528m.g, Ciclev10009692m.g, Ciclev10011671m.g, Ciclev10020663m.g, Ciclev10007779m.g, Ciclev10004864m.g, Ciclev10029409m.g, Ciclev10033115m.g, Ciclev10008557m.g, Ciclev10024384m.g, Ciclev10009316m.g, Ciclev10009622m.g, Ciclev10019136m.g, Ciclev10016278m.g, Ciclev10024065m.g, Ciclev10004558m.g, Ciclev10013550m.g, Ciclev10024156m.g, Ciclev10016814m.g,
Ciclev10019579m.g, Ciclev10026132m.g, Ciclev10008826m.g, Ciclev10033757m.g, Ciclev10000015m.g, Ciclev10030824m.g, Ciclev10033679m.g, Ciclev10024478m.g, Ciclev10026404m.g, Ciclev10008536m.g, Ciclev10004380m.g, Ciclev10029211m.g, Ciclev10017201m.g, Ciclev10015951m.g, Ciclev10003330m.g, Ciclev10018633m.g, Ciclev10007306m.g, Ciclev10001065m.g, Ciclev10020647m.g, Ciclev10017534m.g, Ciclev10028624m.g, Ciclev10030292m.g, Ciclev10016868m.g, Ciclev10003543m.g, Ciclev10017454m.g,
Ciclev10020050m.g, Ciclev10009634m.g, Ciclev10010468m.g, Ciclev10019676m.g, Ciclev10008325m.g, Ciclev10012551m.g, Ciclev10010332m.g, Ciclev10003707m.g, Ciclev10004406m.g, Ciclev10000154m.g, Ciclev10010711m.g, Ciclev10023753m.g, Ciclev10018778m.g, Ciclev10008480m.g, Ciclev10026696m.g, Ciclev10013167m.g, Ciclev10033345m.g, Ciclev10006537m.g, Ciclev10013971m.g, Ciclev10018206m.g, Ciclev10024289m.g, Ciclev10029942m.g, Ciclev10022666m.g, Ciclev10030861m.g, Ciclev10033588m.g,
Ciclev10015566m.g, Ciclev10018609m.g, Ciclev10027358m.g, Ciclev10031789m.g, Ciclev10014144m.g, Ciclev10009392m.g, Ciclev10017644m.g, Ciclev10018230m.g, Ciclev10025515m.g, Ciclev10004276m.g, Ciclev10018933m.g, Ciclev10026871m.g, Ciclev10018008m.g, Ciclev10010936m.g, Ciclev10021846m.g, Ciclev10030592m.g, Ciclev10020833m.g, Ciclev10008024m.g, Ciclev10026901m.g, Ciclev10009184m.g, Ciclev10009464m.g, Ciclev10008390m.g, Ciclev10010540m.g, Ciclev10023027m.g, Ciclev10003613m.g,
Ciclev10014722m.g, Ciclev10010666m.g, Ciclev10005151m.g, Ciclev10018542m.g, Ciclev10027217m.g, Ciclev10006619m.g, Ciclev10014695m.g, Ciclev10000437m.g, Ciclev10007668m.g, Ciclev10026159m.g, Ciclev10017484m.g, Ciclev10003145m.g, Ciclev10013619m.g, Ciclev10018492m.g, Ciclev10024530m.g, Ciclev10003400m.g, Ciclev10030214m.g, Ciclev10032148m.g, Ciclev10027442m.g, Ciclev10011863m.g, Ciclev10011580m.g, Ciclev10025318m.g, Ciclev10004039m.g, Ciclev10000461m.g, Ciclev10030147m.g,
Ciclev10004477m.g, Ciclev10025604m.g, Ciclev10000885m.g, Ciclev10003002m.g, Ciclev10003965m.g, Ciclev10003722m.g, Ciclev10022241m.g, Ciclev10023955m.g, Ciclev10033532m.g, Ciclev10004806m.g, Ciclev10022480m.g, Ciclev10027004m.g, Ciclev10014608m.g, Ciclev10021950m.g, Ciclev10003865m.g, Ciclev10018521m.g, Ciclev10032550m.g, Ciclev10007079m.g, Ciclev10007563m.g, Ciclev10027252m.g, Ciclev10027807m.g, Ciclev10008812m.g, Ciclev10017666m.g, Ciclev10008604m.g, Ciclev10004318m.g,
Ciclev10006478m.g, Ciclev10014845m.g, Ciclev10003757m.g, Ciclev10012116m.g, Ciclev10001655m.g, Ciclev10000761m.g, Ciclev10007348m.g, Ciclev10001927m.g, Ciclev10014649m.g, Ciclev10013312m.g, Ciclev10005346m.g, Ciclev10021639m.g, Ciclev10013882m.g, Ciclev10011924m.g, Ciclev10013609m.g, Ciclev10024595m.g, Ciclev10028035m.g, Ciclev10009955m.g, Ciclev10006922m.g, Ciclev10013905m.g, Ciclev10008862m.g, Ciclev10008916m.g, Ciclev10004372m.g, Ciclev10014504m.g, Ciclev10024490m.g,
Ciclev10003402m.g, Ciclev10004272m.g, Ciclev10019160m.g, Ciclev10026623m.g, Ciclev10017498m.g, Ciclev10032886m.g, Ciclev10022751m.g, Ciclev10023870m.g, Ciclev10033010m.g, Ciclev10017131m.g, Ciclev10024565m.g, Ciclev10003508m.g, Ciclev10031165m.g, Ciclev10014781m.g, Ciclev10017676m.g, Ciclev10018568m.g, Ciclev10028282m.g, Ciclev10010614m.g, Ciclev10024844m.g, Ciclev10003945m.g, Ciclev10010714m.g, Ciclev10005561m.g, Ciclev10017750m.g, Ciclev10021198m.g, Ciclev10013509m.g,
Ciclev10031168m.g, Ciclev10013155m.g, Ciclev10001999m.g, Ciclev10016030m.g, Ciclev10024192m.g, Ciclev10031339m.g, Ciclev10024875m.g, Ciclev10033530m.g, Ciclev10016171m.g, Ciclev10002266m.g, Ciclev10004495m.g, Ciclev10011911m.g, Ciclev10021219m.g, Ciclev10029940m.g, Ciclev10015940m.g, Ciclev10000290m.g, Ciclev10011218m.g, Ciclev10025368m.g, Ciclev10033005m.g, Ciclev10003979m.g, Ciclev10006595m.g, Ciclev10018001m.g, Ciclev10010354m.g, Ciclev10030117m.g, Ciclev10000021m.g,
Ciclev10005073m.g, Ciclev10026049m.g, Ciclev10008097m.g, Ciclev10010890m.g, Ciclev10007331m.g, Ciclev10031765m.g, Ciclev10005530m.g, Ciclev10021868m.g, Ciclev10031748m.g, Ciclev10007088m.g, Ciclev10009378m.g, Ciclev10024334m.g, Ciclev10029796m.g, Ciclev10027554m.g, Ciclev10024998m.g, Ciclev10031073m.g, Ciclev10032372m.g, Ciclev10006777m.g, Ciclev10029097m.g, Ciclev10030269m.g, Ciclev10021954m.g, Ciclev10010216m.g, Ciclev10006568m.g, Ciclev10032379m.g, Ciclev10003051m.g,
Ciclev10011190m.g, Ciclev10005364m.g, Ciclev10005553m.g, Ciclev10019324m.g, Ciclev10023660m.g, Ciclev10005071m.g, Ciclev10031990m.g, Ciclev10003424m.g, Ciclev10005032m.g, Ciclev10031594m.g, Ciclev10030810m.g, Ciclev10010987m.g, Ciclev10017889m.g, Ciclev10002284m.g, Ciclev10028506m.g, Ciclev10003445m.g, Ciclev10007268m.g, Ciclev10018557m.g, Ciclev10001505m.g, Ciclev10006927m.g, Ciclev10006865m.g, Ciclev10014076m.g, Ciclev10028618m.g, Ciclev10032104m.g, Ciclev10004395m.g,
Ciclev10018748m.g, Ciclev10024696m.g, Ciclev10027379m.g, Ciclev10021687m.g, Ciclev10014927m.g, Ciclev10008946m.g, Ciclev10019063m.g, Ciclev10029348m.g, Ciclev10013917m.g, Ciclev10010051m.g, Ciclev10029372m.g, Ciclev10018554m.g, Ciclev10030058m.g, Ciclev10030516m.g, Ciclev10022991m.g, Ciclev10030552m.g, Ciclev10007360m.g, Ciclev10010176m.g, Ciclev10013500m.g, Ciclev10016896m.g, Ciclev10004190m.g, Ciclev10033572m.g, Ciclev10000643m.g, Ciclev10026742m.g, Ciclev10020155m.g,
Ciclev10002477m.g, Ciclev10023833m.g, Ciclev10002449m.g, Ciclev10018098m.g, Ciclev10031257m.g, Ciclev10021094m.g, Ciclev10005495m.g, Ciclev10014837m.g, Ciclev10022564m.g, Ciclev10003732m.g, Ciclev10007003m.g, Ciclev10032830m.g, Ciclev10025492m.g, Ciclev10002804m.g, Ciclev10031212m.g, Ciclev10011958m.g, Ciclev10014260m.g, Ciclev10000930m.g, Ciclev10004866m.g, Ciclev10018682m.g, Ciclev10019532m.g, Ciclev10010279m.g, Ciclev10005271m.g, Ciclev10008500m.g, Ciclev10031395m.g,
Ciclev10023291m.g, Ciclev10004329m.g, Ciclev10014350m.g, Ciclev10011507m.g, Ciclev10006428m.g, Ciclev10002290m.g, Ciclev10011655m.g, Ciclev10003471m.g, Ciclev10016018m.g, Ciclev10017793m.g, Ciclev10019530m.g, Ciclev10024839m.g, Ciclev10024454m.g, Ciclev10018814m.g, Ciclev10003487m.g, Ciclev10012951m.g, Ciclev10006886m.g, Ciclev10032082m.g, Ciclev10030646m.g, Ciclev10005203m.g, Ciclev10012008m.g, Ciclev10022284m.g, Ciclev10010692m.g, Ciclev10007313m.g, Ciclev10018809m.g,
Ciclev10020633m.g, Ciclev10014948m.g, Ciclev10004383m.g, Ciclev10014915m.g, Ciclev10014930m.g, Ciclev10002649m.g, Ciclev10022528m.g, Ciclev10033722m.g, Ciclev10029094m.g, Ciclev10025300m.g, Ciclev10004842m.g, Ciclev10010892m.g, Ciclev10013669m.g, Ciclev10013263m.g, Ciclev10030662m.g, Ciclev10004172m.g, Ciclev10007658m.g, Ciclev10033939m.g, Ciclev10020835m.g, Ciclev10001944m.g, Ciclev10007659m.g, Ciclev10031892m.g, Ciclev10029594m.g, Ciclev10018162m.g, Ciclev10012389m.g,
Ciclev10014215m.g, Ciclev10023024m.g, Ciclev10026906m.g, Ciclev10011673m.g, Ciclev10018590m.g, Ciclev10013573m.g, Ciclev10024956m.g, Ciclev10024329m.g, Ciclev10008225m.g, Ciclev10007053m.g, Ciclev10019115m.g, Ciclev10023338m.g, Ciclev10006490m.g, Ciclev10000531m.g, Ciclev10015244m.g, Ciclev10010726m.g, Ciclev10031384m.g, Ciclev10014939m.g, Ciclev10005578m.g, Ciclev10016976m.g, Ciclev10019229m.g, Ciclev10014595m.g, Ciclev10007113m.g, Ciclev10010258m.g, Ciclev10013889m.g,
Ciclev10016441m.g, Ciclev10018903m.g, Ciclev10012198m.g, Ciclev10011513m.g, Ciclev10007021m.g, Ciclev10014334m.g, Ciclev10025325m.g, Ciclev10018930m.g, Ciclev10007158m.g, Ciclev10004147m.g, Ciclev10024136m.g, Ciclev10001672m.g, Ciclev10030331m.g, Ciclev10020723m.g, Ciclev10000036m.g, Ciclev10005426m.g, Ciclev10009502m.g, Ciclev10011017m.g, Ciclev10004048m.g, Ciclev10002639m.g, Ciclev10019502m.g, Ciclev10007604m.g, Ciclev10031336m.g, Ciclev10029891m.g, Ciclev10008100m.g,
Ciclev10001015m.g, Ciclev10014092m.g, Ciclev10015042m.g, Ciclev10003430m.g, Ciclev10004371m.g, Ciclev10029710m.g, Ciclev10033055m.g, Ciclev10005726m.g, Ciclev10033489m.g, Ciclev10027164m.g, Ciclev10031576m.g, Ciclev10007809m.g, Ciclev10030891m.g, Ciclev10010134m.g, Ciclev10005247m.g, Ciclev10017323m.g, Ciclev10022064m.g, Ciclev10010191m.g, Ciclev10010907m.g, Ciclev10014075m.g, Ciclev10007042m.g, Ciclev10022726m.g, Ciclev10032893m.g, Ciclev10021298m.g, Ciclev10024201m.g,
Ciclev10001407m.g, Ciclev10000375m.g, Ciclev10010585m.g, Ciclev10021228m.g, Ciclev10013287m.g, Ciclev10023279m.g, Ciclev10010563m.g, Ciclev10010012m.g, Ciclev10001423m.g, Ciclev10025879m.g, Ciclev10006636m.g, Ciclev10008936m.g, Ciclev10031885m.g, Ciclev10001408m.g, Ciclev10021913m.g, Ciclev10007676m.g, Ciclev10027082m.g, Ciclev10025051m.g, Ciclev10011781m.g, Ciclev10017414m.g, Ciclev10006231m.g, Ciclev10033918m.g, Ciclev10017442m.g, Ciclev10007234m.g, Ciclev10027042m.g,
Ciclev10026746m.g, Ciclev10024822m.g, Ciclev10028023m.g, Ciclev10024524m.g, Ciclev10004432m.g, Ciclev10010815m.g, Ciclev10027416m.g, Ciclev10016934m.g, Ciclev10020210m.g, Ciclev10002227m.g, Ciclev10031889m.g, Ciclev10004234m.g, Ciclev10000208m.g, Ciclev10004891m.g, Ciclev10029478m.g, Ciclev10029860m.g, Ciclev10000445m.g, Ciclev10013054m.g, Ciclev10017540m.g, Ciclev10005926m.g, Ciclev10004368m.g, Ciclev10011855m.g, Ciclev10011362m.g, Ciclev10017765m.g, Ciclev10010208m.g,
Ciclev10017361m.g, Ciclev10006407m.g, Ciclev10026841m.g, Ciclev10006408m.g, Ciclev10012224m.g, Ciclev10004452m.g, Ciclev10026917m.g, Ciclev10011663m.g, Ciclev10024453m.g, Ciclev10031292m.g, Ciclev10033133m.g, Ciclev10013704m.g, Ciclev10009459m.g, Ciclev10018822m.g, Ciclev10033782m.g, Ciclev10033629m.g, Ciclev10025882m.g, Ciclev10004560m.g, Ciclev10008918m.g, Ciclev10022121m.g, Ciclev10030702m.g, Ciclev10018495m.g, Ciclev10015515m.g, Ciclev10027790m.g, Ciclev10005719m.g,
Ciclev10006517m.g, Ciclev10008151m.g, Ciclev10013529m.g, Ciclev10015904m.g, Ciclev10008539m.g, Ciclev10017502m.g, Ciclev10002081m.g, Ciclev10033590m.g, Ciclev10019372m.g, Ciclev10013771m.g, Ciclev10017348m.g, Ciclev10001912m.g, Ciclev10025690m.g, Ciclev10025890m.g, Ciclev10000448m.g, Ciclev10021421m.g, Ciclev10000089m.g, Ciclev10033293m.g, Ciclev10019126m.g, Ciclev10001581m.g, Ciclev10008285m.g, Ciclev10025341m.g, Ciclev10013745m.g, Ciclev10006720m.g, Ciclev10004825m.g,
Ciclev10029134m.g, Ciclev10018309m.g, Ciclev10017335m.g, Ciclev10025613m.g, Ciclev10018807m.g, Ciclev10024234m.g, Ciclev10018899m.g, Ciclev10007853m.g, Ciclev10028704m.g, Ciclev10022640m.g, Ciclev10015859m.g, Ciclev10029895m.g, Ciclev10022514m.g, Ciclev10010486m.g, Ciclev10015053m.g, Ciclev10010509m.g, Ciclev10019075m.g, Ciclev10029068m.g, Ciclev10011627m.g, Ciclev10001119m.g, Ciclev10027333m.g, Ciclev10006002m.g, Ciclev10010387m.g, Ciclev10023465m.g, Ciclev10018223m.g,
Ciclev10010329m.g, Ciclev10028925m.g, Ciclev10007153m.g, Ciclev10019476m.g, Ciclev10013801m.g, Ciclev10008166m.g, Ciclev10025956m.g, Ciclev10002528m.g, Ciclev10003479m.g, Ciclev10006897m.g, Ciclev10033769m.g, Ciclev10022452m.g, Ciclev10009620m.g, Ciclev10013861m.g, Ciclev10015028m.g, Ciclev10014957m.g, Ciclev10018373m.g, Ciclev10011045m.g, Ciclev10025235m.g, Ciclev10014842m.g, Ciclev10018060m.g, Ciclev10009275m.g
